# Protein homeostasis > ubiquitin-proteasome system > ubiquitin-fold protein conjugation > SUMO conjugation (sumoylation) > SUMO activating E1 heterodimer > small component SAE1

Organism: Brassica oleracea
Source: MapMan bin assignment (PLAZA 5.0)

Genes assigned to this bin (1):
- BolC1t01951H

Identifier: 19.2.2.2.2.1
Parent bin: Protein homeostasis > ubiquitin-proteasome system > ubiquitin-fold protein conjugation > SUMO conjugation (sumoylation) > SUMO activating E1 heterodimer
